Organism: Calamus simplicifolius
Source: MapMan bin assignment (PLAZA 5.0)

Genes assigned to this bin (1):
- CALSI_Maker00012182

MapMan bin: RNA processing > RNA modification > adenosine deamination > tRNA adenosine deaminase (TAD1)
Identifier: 16.5.1.1
Parent bin: RNA processing > RNA modification > adenosine deamination
